Phase 4 - resting membrane potential

Organism: Gallus gallus
Source: Reactome R-GGA-5576886; GO: cardiac conduction (GO:0061337)

Inferred computationally, by protein orthology, from the curated human pathway; names of forms and residue numbers follow that pathway's proteins.

Evidence (PubMed): 19808464, 21357845

Part of: Cardiac conduction

Steps (the source gives no order):

Reaction 1: Activation of classical Kir channels
Equation: K+ [extracellular region] => K+ [cytosol]
Enzyme or catalyst: KCNJ tetramer [plasma membrane], inward rectifier potassium channel activity
Where:
  KCNJ tetramer = complex of 4 KCNJs
  KCNJs = any of KCNJ2, KCNJ4, KCNJ12
Evidence (PubMed): 15795311

Reaction 2: KCNK dimers transport K+ from cytosol to extracellular region
Equation: K+ [cytosol] => K+ [extracellular region]
Enzyme or catalyst: KCNK dimers [plasma membrane], potassium channel activity
Where:
  KCNK dimers = any of TWIK1 dimers, KCNK15 dimer, TASK 1 homomer, KCNK10 dimer, KCNK12 dimer, KCNK13 dimer, TALK1 homomer, TALK 2 homomer, TRESK homodimer, KCNK2 dimer, KCNK5 dimer, KCNK7 dimer, KCNK9 dimer
  TWIK1 dimers = complex of 2 KCNK7(1-336)
  KCNK15 dimer = complex of 2 KCNK15
  TASK 1 homomer = complex of 2 KCNK3
  KCNK10 dimer = complex of 2 KCNK10
  KCNK12 dimer = complex of 2 KCNK12
  KCNK13 dimer = complex of 13 KCNK13
  TALK1 homomer = complex of 2 KCNK16
  TALK 2 homomer = complex of 2 KCNK17
  TRESK homodimer = complex of 2 KCNK18
  KCNK2 dimer = complex of 2 KCNK2
  KCNK5 dimer = complex of 2 KCNK5
  KCNK7 dimer = complex of 2 KCNK7(1-307)
  KCNK9 dimer = complex of 2 KCNK9
Evidence (PubMed): 20393194, 17652773, 16382106

Members (15): KCNJ12, KCNJ2, KCNJ4, KCNK10, KCNK12, KCNK13, KCNK15, KCNK16, KCNK17, KCNK18, KCNK2, KCNK3, KCNK5, KCNK7, KCNK9